Urea cycle in Mucor saturninus

Class: Nitrogen metabolism. Proteins placed by automatic annotation (unreviewed entries).

Sub-pathway: L-ornithine and urea from L-arginine
Step 1 of 1: arginase (EC 3.5.3.1). Genes: INT47_000899 (A0A8H7VFA1)
  L-arginine + H2O = urea + L-ornithine [RHEA:20569]
